Gluconeogenesis in Hydrogenovibrio marinus

Class: Carbohydrate biosynthesis. Proteins placed by automatic annotation (unreviewed entries).

Member: pyruvate, water dikinase (EC 2.7.9.2). Genes: EI16_02120 (A0A066ZXQ7)
  pyruvate + ATP + H2O = phosphoenolpyruvate + AMP + phosphate + 2 H(+) [RHEA:11364]
Member: glucose-6-phosphate isomerase (EC 5.3.1.9). Genes: pgi (EI16_11715, A0A066ZX80)
  alpha-D-glucose 6-phosphate = beta-D-fructose 6-phosphate [RHEA:11816]
Member: triose-phosphate isomerase (EC 5.3.1.1). Genes: tpiA (EI16_04105, A0A066ZYQ5)
  D-glyceraldehyde 3-phosphate = dihydroxyacetone phosphate [RHEA:18585]
